Gut microbiome atlas model msp_1169c: Propanoate metabolism
Organism: Sphaerochaeta sp. Phil3 (metagenomic species pangenome msp_1169c)
4 reactions.
The model file names no subsystems; reactions are grouped by the subsystem or pathway that their identifiers have in BiGG, VMH, KEGG or MetaCyc, so a group may be only a fragment of its pathway.

- Methylisocitrate => Pyruvate + Succinate in the cytosol. (2S,3R)-3-Hydroxybutane-1,2,3-tricarboxylate pyruvate-lyase (EC 4.1.3.30), no gene assigned.
- Phosphate + H+ + Propionyl-CoA <=> CoA + Propionyl phosphate in the cytosol. acetyl-CoA:phosphate acetyltransferase (EC 2.3.1.8), no gene assigned.
- ADP + Propionyl phosphate => ATP + H+ + Propionate in the cytosol. ATP:acetate phosphotransferase (EC 2.7.2.1, 2.7.2.15), no gene assigned.
- Propionyl-CoA + Electron-transferring flavoprotein <=> Acrylyl-CoA + Reduced electron-transferring flavoprotein in the cytosol. Propanoyl-CoA:(acceptor) 2,3-oxidoreductase (EC 1.3.99.3), no gene assigned.